Pentose phosphate pathway in Sulfitobacter geojensis MM 124
Subsystem of EMBL GEMs Sulfitobacter geojensis MM 124, a genome-scale metabolic model of Sulfitobacter geojensis MM 124. It holds 14 reactions and 14 genes.
The model file names no subsystems; reactions are grouped by the subsystem or pathway that their identifiers have in BiGG, VMH, KEGG or MetaCyc, so a group may be only a fragment of its pathway.

reaction | equation | compartment | EC | gene rule | PMID
Glucose 6-phosphate dehydrogenase | D-Glucose 6-phosphate + NADP+ <=> 6-phospho-D-glucono-1,5-lactone + H+ + NADPH | cytosol | 1.1.1.49 | zwf [WP_025044707_1] | -
6-phosphogluconolactonase | 6-phospho-D-glucono-1,5-lactone + H2O => 6-Phospho-D-gluconate + H+ | cytosol | 3.1.1.31 | pgl [WP_025044708_1] | -
6-phosphogluconate dehydratase | 6-Phospho-D-gluconate => 2-Dehydro-3-deoxy-D-gluconate 6-phosphate + H2O | cytosol | 4.2.1.12 | edd [WP_025043638_1] or Z947_RS0111275 [WP_025044412_1] | -
2-dehydro-3-deoxy-phosphogluconate aldolase | 2-Dehydro-3-deoxy-D-gluconate 6-phosphate => Glyceraldehyde 3-phosphate + Pyruvate | cytosol | 4.1.2.55 | WP_025043639.1 | -
Transaldolase | Glyceraldehyde 3-phosphate + Sedoheptulose 7-phosphate <=> D-Erythrose 4-phosphate + D-Fructose 6-phosphate | cytosol | 2.2.1.2 | fsa [WP_025043978_1] | -
Sedoheptulose 1,7-bisphosphate D-glyceraldehyde-3-phosphate-lyase | Sedoheptulose 1,7-bisphosphate <=> Dihydroxyacetone phosphate + D-Erythrose 4-phosphate | cytosol | 4.1.2.13 | fba [WP_025042492_1] or Z947_RS0113810 [WP_025044881_1] | -
Transketolase | D-Erythrose 4-phosphate + D-Xylulose 5-phosphate <=> D-Fructose 6-phosphate + Glyceraldehyde 3-phosphate | cytosol | 2.2.1.1 | tkt [WP_025044506_1] | -
Transketolase | Alpha-D-Ribose 5-phosphate + D-Xylulose 5-phosphate <=> Glyceraldehyde 3-phosphate + Sedoheptulose 7-phosphate | cytosol | 2.2.1.1 | tkt [WP_025044506_1] | -
Phosphofructokinase (s7p) | ATP + Sedoheptulose 7-phosphate => ADP + H+ + Sedoheptulose 1,7-bisphosphate | cytosol | 2.7.1.11 | - | -
Phosphogluconate dehydrogenase | 6-Phospho-D-gluconate + NADP+ => CO2 + NADPH + D-Ribulose 5-phosphate | cytosol | 1.1.1.44 | gndA [WP_025045597_1] | -
Ribulose 5-phosphate 3-epimerase | D-Ribulose 5-phosphate <=> D-Xylulose 5-phosphate | cytosol | 5.1.3.1 | rpe [WP_025043626_1] | -
Ribose-5-phosphate isomerase | Alpha-D-Ribose 5-phosphate <=> D-Ribulose 5-phosphate | cytosol | 5.3.1.6 | rpiB [WP_025042695_1] or rpiA [WP_025045228_1] | -
Glucose 6 phosphate isomerase | D-Glucose 6-phosphate <=> Beta D glucose 6 phosphate | cytosol | 5.3.1.9 | pgi [WP_025044709_1] | -
Beta-D-Glucose-6-phosphate NADP+ 1-oxoreductase | NADP+ + Beta D glucose 6 phosphate => 6-phospho-D-glucono-1,5-lactone + H+ + NADPH | cytosol | 1.1.1.49 | zwf [WP_025044707_1] | -

Genes: WP_025043639.1, edd, Z947_RS0111275, fba, Z947_RS0113810, zwf, pgi, gndA, pgl, rpe, rpiB, rpiA, fsa, tkt